Pathway: Histidine metabolism - Odocoileus virginianus (white-tailed deer)
KEGG pathway ovr00340
Organism: Odocoileus virginianus (white-tailed deer) (Eukaryotes > Animals > Mammals > Artiodactyla)
The steps and any description are KEGG's general ones. This genome's genes are matched to them by orthology.
Class: Metabolism > Amino acid metabolism

Histidine degradation, histidine => N-formiminoglutamate => glutamate (module M00045, complete in this genome):
1. L-Histidine => Urocanate. L-Histidine <=> Urocanate + Ammonia (R01168, EC 4.3.1.3). Catalysed by histidine ammonia-lyase: HAL (110141672).
2. Urocanate => 4-Imidazolone-5-propanoate. 4-Imidazolone-5-propanoate <=> Urocanate + H2O (R02914, EC 4.2.1.49). Catalysed by urocanate hydratase: UROC1 (110129772).
3. 4-Imidazolone-5-propanoate => N-Formimino-L-glutamate. 4-Imidazolone-5-propanoate + H2O <=> N-Formimino-L-glutamate (R02288, EC 3.5.2.7). Catalysed by imidazolonepropionase: AMDHD1 (110141678).
4. N-Formimino-L-glutamate => N-Formyl-L-glutamate. Reaction R02286. No gene is listed for this step.
5. N-Formyl-L-glutamate => L-Glutamate. Reaction R00525. No gene is listed for this step.
* Alternative to steps 4-5: N-Formimino-L-glutamate <=> L-Glutamate. 5-Formiminotetrahydrofolate + L-Glutamate <=> Tetrahydrofolate + N-Formimino-L-glutamate (R02287, EC 2.1.2.5). Catalysed by glutamate formiminotransferase / formiminotetrahydrofolate cyclodeaminase: FTCD (110126994).

Further reactions:
* N(pi)-Methyl-L-histidine => beta-Alanyl-N(pi)-methyl-L-histidine. ATP + N(pi)-Methyl-L-histidine + beta-Alanine <=> ADP + Orthophosphate + beta-Alanyl-N(pi)-methyl-L-histidine (R03286, EC 6.3.2.11). Catalysed by carnosine synthase: CARNS1 (110133672).
* beta-Alanyl-N(pi)-methyl-L-histidine => N(pi)-Methyl-L-histidine. beta-Alanyl-N(pi)-methyl-L-histidine + H2O <=> beta-Alanine + N(pi)-Methyl-L-histidine (R03288, EC 3.4.13.20). Catalysed by beta-Ala-His dipeptidase: CNDP1 (110127029).
* Imidazole-4-acetaldehyde => Imidazole-4-acetate. Imidazole-4-acetaldehyde + NAD+ + H2O <=> Imidazole-4-acetate + NADH + H+ (R04065, EC 1.2.1.3). Catalysed by aldehyde dehydrogenase (NAD+): ALDH3A2 (110138526), ALDH2 (110144292), ALDH1B1 (110148574); aldehyde dehydrogenase family 9 member A1: ALDH9A1 (110144632); aldehyde dehydrogenase family 7 member A1: ALDH7A1 (110128577).
* N-Formyl-L-aspartate => L-Aspartate. N-Formyl-L-aspartate + H2O <=> Formate + L-Aspartate (R00526, EC 3.5.1.15). Catalysed by aspartoacylase: ASPA (110150329).
* L-Histidine => Carnosine. ATP + L-Histidine + beta-Alanine <=> ADP + Orthophosphate + Carnosine (R01164, EC 6.3.2.11). Catalysed by carnosine synthase: CARNS1.
* Carnosine => L-Histidine. Carnosine + H2O <=> beta-Alanine + L-Histidine (R01166, EC 3.4.13.18, 3.4.13.20). Catalysed by beta-Ala-His dipeptidase: CNDP1; cytosolic nonspecific dipeptidase: CNDP2 (110127019).
* L-Histidine => Histamine. L-Histidine <=> Histamine + CO2 (R01167, EC 4.1.1.22). Catalysed by histidine decarboxylase: HDC (110138657).
* Histamine => Imidazole-4-acetaldehyde. Histamine + Oxygen + H2O <=> Imidazole-4-acetaldehyde + Ammonia + Hydrogen peroxide (R02150, EC 1.4.3.22). Catalysed by diamine oxidase: AOC1 (110142584).
* Histamine => N-Methylhistamine. S-Adenosyl-L-methionine + Histamine <=> S-Adenosyl-L-homocysteine + N-Methylhistamine (R02155, EC 2.1.1.8). Catalysed by histamine N-methyltransferase: HNMT (110149691).
* N-Methylhistamine => Methylimidazole acetaldehyde. N-Methylhistamine + H2O + Oxygen <=> Methylimidazole acetaldehyde + Ammonia + Hydrogen peroxide (R04674, EC 1.4.3.22, 1.4.3.4). Catalysed by monoamine oxidase: MAOB (110128202), MAOA (110128203); diamine oxidase: AOC1.
* Methylimidazole acetaldehyde => Methylimidazoleacetic acid. Methylimidazole acetaldehyde + NAD+ + H2O <=> Methylimidazoleacetic acid + NADH + H+ (R04996, EC 1.2.1.5). Catalysed by aldehyde dehydrogenase (NAD(P)+): 110129395, ALDH3B1 (110129407), ALDH3A1 (110138519).
* Carnosine => beta-Alanyl-N(pi)-methyl-L-histidine. S-Adenosyl-L-methionine + Carnosine <=> S-Adenosyl-L-homocysteine + beta-Alanyl-N(pi)-methyl-L-histidine (R02144, EC 2.1.1.22). Catalysed by carnosine N-methyltransferase: CARNMT1 (110151928).

Modules complete in this genome:
* Histidine degradation, histidine => N-formiminoglutamate => glutamate (M00045)
